(R)-mevalonate degradation in Nocardioides panzhihuensis

Class: Metabolic intermediate metabolism. Proteins placed by automatic annotation (unreviewed entries).

Sub-pathway: (S)-3-hydroxy-3-methylglutaryl-CoA from (R)-mevalonate
Step 1 of 1: hydroxymethylglutaryl-CoA reductase (EC 1.1.1.88). Genes: BJ988_002024 (A0A7Z0IRY3)
  (R)-mevalonate + 2 NAD(+) + CoA = (3S)-3-hydroxy-3-methylglutaryl-CoA + 2 NADH + 2 H(+) [RHEA:14833]
